Organism: Prauserella muralis. Proteins placed by automatic annotation (unreviewed entries).

Sub-pathway: D-alanine from L-alanine
Step 1 of 1: alanine racemase (EC 5.1.1.1). Genes: BAY60_08085 (A0A2V4BAR3)
  L-alanine = D-alanine [RHEA:20249]

Pathway: D-alanine biosynthesis (amino-acid biosynthesis) in Prauserella muralis.
